A KEGG organism pathway
Organism: Cellulosilyticum lentocellum (Prokaryotes > Bacteria > Clostridia > Cellulosilyticum)
Genes are placed on KEGG's reference pathway by orthology. The organism may not use every step.

Reaction sequence 1 (genes listed for only part of it)
Step 1: D-Glucose 1-phosphate => dTDP-glucose. dTTP + D-Glucose 1-phosphate <=> Diphosphate + dTDP-glucose (R02328, EC 2.7.7.24). Catalysed by glucose-1-phosphate thymidylyltransferase: Clole_3798.
Step 2: dTDP-glucose => dTDP-4-oxo-6-deoxy-D-glucose. dTDP-glucose <=> dTDP-4-oxo-6-deoxy-D-glucose + H2O (R06513, EC 4.2.1.46). Catalysed by dTDP-glucose 4,6-dehydratase: Clole_3797.
Step 3: dTDP-4-oxo-6-deoxy-D-glucose <=> dTDP-4-dehydro-beta-L-rhamnose (R06514, EC 5.1.3.13). Catalysed by dTDP-4-dehydrorhamnose 3,5-epimerase: Clole_0373.
Step 4: dTDP-4-dehydro-beta-L-rhamnose => dTDP-L-rhamnose. Reaction R02777. No gene is listed for this step.

Further reactions
- D-Glucose 1-phosphate <=> D-Glucose 6-phosphate (R08639, EC 5.4.2.2). Catalysed by phosphoglucomutase: Clole_4133.
- D-Glucose => D-Glucose 6-phosphate. ATP + D-Glucose <=> ADP + D-Glucose 6-phosphate (R00299, EC 2.7.1.2). Catalysed by glucokinase: Clole_1649.

The pathway described above: Streptomycin biosynthesis - Cellulosilyticum lentocellum
KEGG pathway cle00521
Class: Metabolism > Biosynthesis of other secondary metabolites
